Homologous recombination - Paracoccus sediminicola
KEGG pathway pdim03440
Organism: Paracoccus sediminicola (Prokaryotes > Bacteria > Alphaproteobacteria > Paracoccus)
Derived from the reference map by orthology, which does not show that the pathway is active here.
Only part of this genome's gene assignments is listed here.
Class: Genetic Information Processing > Replication and repair

Homologous recombination (HR) is essential for the accurate repair of DNA double-strand breaks (DSBs), potentially lethal lesions. HR takes place in the late S-G2 phase of the cell cycle and involves the generation of a single-stranded region of DNA, followed by strand invasion, formation of a Holliday junction, DNA synthesis using the intact strand as a template, branch migration and resolution. It is investigated that RecA/Rad51 family proteins play a central role. The breast cancer susceptibility protein Brca2 and the RecQ helicase BLM (Bloom syndrome mutated) are tumor suppressors that maintain genome integrity, at least in part, through HR.

## Genes
pnp (PAF18_11095): polyribonucleotide nucleotidyltransferase [K00962; EC 2.7.7.8]
ruvC (PAF18_13480): crossover junction endodeoxyribonuclease RuvC [K01159; EC 3.1.21.10]
dnaG (PAF18_04940): DNA primase [K02316; EC 2.7.7.101]
polA (PAF18_06745): DNA polymerase I [K02335; EC 2.7.7.7]
dnaE (PAF18_02195): DNA polymerase III subunit alpha [K02337; EC 2.7.7.7]
dnaN (PAF18_00010): DNA polymerase III subunit beta [K02338; EC 2.7.7.7]
PAF18_06780: 3'-5' exonuclease [K02342; EC 2.7.7.7]
dnaQ (PAF18_12890): DNA polymerase III subunit epsilon [K02342; EC 2.7.7.7]
ruvA (PAF18_13485): Holliday junction branch migration protein RuvA [K03550]
ruvB (PAF18_13495): holliday junction DNA helicase RuvB [K03551; EC 5.6.2.4]
recA (PAF18_08125): recombination protein RecA [K03553]
recO (PAF18_01555): DNA repair protein RecO (recombination protein O) [K03584]
recF (PAF18_00015): DNA replication and repair protein RecF [K03629]
recN (PAF18_08855): DNA repair protein RecN (Recombination protein N) [K03631]
recQ (PAF18_13510): ATP-dependent DNA helicase RecQ [K03654; EC 5.6.2.4]
recG (PAF18_05430): ATP-dependent DNA helicase RecG [K03655; EC 5.6.2.4]
recR (PAF18_04690): recombination protein RecR [K06187]
recJ (PAF18_05325): single-stranded-DNA-specific exonuclease [K07462; EC 3.1.-.-]
addA (PAF18_12945): ATP-dependent helicase/nuclease subunit A [K16898; EC 5.6.2.4, 3.1.-.-]
